Carotenoid biosynthesis

Organism: Erythranthe guttata
Source: Plant Reactome R-MGU-1119449; GO: carotenoid biosynthetic process (GO:0016117)

Inferred computationally, by protein orthology, from the curated rice pathway; names of forms and residue numbers follow that pathway's proteins.

Parent pathway: Secondary metabolism

Steps, following the curated links (steps without a link are placed after those that make their inputs):

Reaction 1: Carotene 7,8-desaturase
Reaction: O2 + hydrogen donor + neurosporene -> hydrogen acceptor + trans-lycopene + H2O
Compartment: plastid stroma
Catalysed by: Homologues of zeta-carotene desaturase (LOC_OS07G10490.1), 9,9'-di-cis-zeta-carotene desaturase activity (EC 1.3.5.6)
Where:
  trans-lycopene = lycopene
  Homologues of zeta-carotene desaturase (LOC_OS07G10490.1) = any of Migut.B01073.1, Migut.O00560.1, Migut.O00487.1
Leads to: step 2

Reaction 2: trans-lycopene->gamma-carotene
Reaction: trans-lycopene -> gamma-carotene
Compartment: plastid stroma
Catalysed by: Migut.J01681.1
Leads to: step 3

Reaction 3: gamma-carotene->beta-carotene
Reaction: gamma-carotene -> beta-carotene
Compartment: plastid stroma
Catalysed by: Migut.J01681.1

Reaction 4: zeaxanthin+NAD(P)H+H++O2->antheraxanthin+NAD(P)++H2O
Reaction: zeaxanthin + NAD(P)H + O2 + H+ -> antheraxanthin + NAD(P)+ + H2O
Compartment: plastid stroma
Where:
  NAD(P)H = any of NADH, NADPH
  NAD(P)+ = any of NAD+, NADP+
Leads to: step 5

Reaction 5: antheraxanthin+NAD(P)H+H++O2->violaxanthin+NAD(P)++H2O
Reaction: antheraxanthin + NAD(P)H + O2 + H+ -> violaxanthin + NAD(P)+ + H2O
Compartment: plastid stroma
Catalysed by: Homologues of zeaxanthin epoxidase (LOC_OS04G37619.1), zeaxanthin epoxidase activity (EC 1.14.15.21)
Where:
  violaxanthin = all-trans-violaxanthin
  Homologues of zeaxanthin epoxidase (LOC_OS04G37619.1) = any of Migut.K00348.1, Migut.K00767.1, Migut.H00431.1
Leads to: step 6

Reaction 6: violaxanthin+L-ascorbate->antheraxanthin+L-dehydro-ascorbate+H2O
Reaction: violaxanthin + L-ascorbate -> antheraxanthin + L-dehydro-ascorbate + H2O
Compartment: plastid stroma
Catalysed by: Violaxanthin de-epoxidase [cytosol], violaxanthin de-epoxidase activity (EC 1.23.5.1)
Where:
  Violaxanthin de-epoxidase = any of Migut.H02447.1, Migut.F02066.1
Leads to: step 5

Reaction 7: delta-carotene->alpha-carotene
Reaction: delta-carotene -> alpha-carotene
Compartment: plastid stroma
Catalysed by: Migut.J01681.1

Reaction 8: zeinoxanthin+NADPH+O2->lutein+NADP++H2O
Reaction: zeinoxanthin + O2 + NADPH -> lutein + H2O + NADP+
Compartment: plastid stroma
Catalysed by: Migut.J00470.1

Genes (10): Migut.B01073.1, Migut.F02066.1, Migut.H00431.1, Migut.H02447.1, Migut.J00470.1, Migut.J01681.1, Migut.K00348.1, Migut.K00767.1, Migut.O00487.1, Migut.O00560.1